A KEGG organism pathway
Organism: Quatrionicoccus australiensis (Prokaryotes > Bacteria > Betaproteobacteria > Quatrionicoccus)
The steps and any description are KEGG's general ones. This genome's genes are matched to them by orthology.

## Reaction sequence 1
(1) L-Aspartate => 4-Phospho-L-aspartate. ATP + L-Aspartate <=> ADP + 4-Phospho-L-aspartate (R00480, EC 2.7.2.4). Catalysed by aspartate kinase: KI612_10790.
(2) 4-Phospho-L-aspartate => L-Aspartate 4-semialdehyde. L-Aspartate 4-semialdehyde + Orthophosphate + NADP+ <=> 4-Phospho-L-aspartate + NADPH + H+ (R02291, EC 1.2.1.11). Catalysed by aspartate-semialdehyde dehydrogenase: asd (KI612_15895).
(3) L-Aspartate 4-semialdehyde <=> L-Homoserine. L-Homoserine + NAD+ <=> L-Aspartate 4-semialdehyde + NADH + H+ (R01773, EC 1.1.1.3). Catalysed by homoserine dehydrogenase: KI612_10430. Alternatively: L-Homoserine + NADP+ <=> L-Aspartate 4-semialdehyde + NADPH + H+ (R01775, EC 1.1.1.3). Catalysed by homoserine dehydrogenase: KI612_10430.
(4) L-Homoserine => O-Phospho-L-homoserine. ATP + L-Homoserine <=> ADP + O-Phospho-L-homoserine (R01771, EC 2.7.1.39). Catalysed by phosphoserine / homoserine phosphotransferase: thrH (KI612_00255); homoserine kinase type II: KI612_00715.
(5) O-Phospho-L-homoserine => L-Threonine. O-Phospho-L-homoserine + H2O <=> L-Threonine + Orthophosphate (R01466, EC 4.2.3.1). Catalysed by threonine synthase: KI612_10345.

## Reaction sequence 2
(1) Glycine + Lipoylprotein <=> [Protein]-S8-aminomethyldihydrolipoyllysine + CO2 (R03425, EC 1.4.4.2). Catalysed by glycine cleavage system P protein (glycine dehydrogenase): gcvP (KI612_10715).
(2) [Protein]-S8-aminomethyldihydrolipoyllysine + Tetrahydrofolate <=> Dihydrolipoylprotein + 5,10-Methylenetetrahydrofolate + Ammonia (R04125, EC 2.1.2.10). Catalysed by glycine cleavage system T protein (aminomethyltransferase): gcvT (KI612_10705).
(3) Dihydrolipoylprotein => Lipoylprotein. Dihydrolipoylprotein + NAD+ <=> Lipoylprotein + NADH + H+ (R03815, EC 1.8.1.4). Catalysed by dihydrolipoyl dehydrogenase: lpdA (KI612_07795), lpdA (KI612_18045).
(4) From the substrate of step 2: Glycine + Tetrahydrofolate => Ammonia + 5,10-Methylenetetrahydrofolate. Glycine + Tetrahydrofolate + NAD+ <=> 5,10-Methylenetetrahydrofolate + Ammonia + CO2 + NADH + H+ (R01221, EC 1.4.1.27). Catalysed by glycine cleavage system P protein (glycine dehydrogenase): gcvP; dihydrolipoyl dehydrogenase: lpdA; glycine cleavage system T protein (aminomethyltransferase): gcvT; glycine cleavage system H protein: gcvH (KI612_10710).

## Reaction sequence 3 (genes listed for only part of it)
(1) 3-Phospho-D-glycerate <=> 3-Phosphonooxypyruvate. Reaction R01513. No gene is listed for this step.
(2) 3-Phosphonooxypyruvate <=> O-Phospho-L-serine. O-Phospho-L-serine + 2-Oxoglutarate <=> 3-Phosphonooxypyruvate + L-Glutamate (R04173, EC 2.6.1.52). Catalysed by phosphoserine aminotransferase: serC (KI612_14260), KI612_17930.
(3) O-Phospho-L-serine => L-Serine. O-Phospho-L-serine + H2O <=> L-Serine + Orthophosphate (R00582, EC 3.1.3.3). Catalysed by phosphoserine phosphatase: serB (KI612_08965); phosphoserine / homoserine phosphotransferase: thrH.

## Further reactions
Glycine <=> L-Serine. 5,10-Methylenetetrahydrofolate + Glycine + H2O <=> Tetrahydrofolate + L-Serine (R00945, EC 2.1.2.1). Catalysed by glycine hydroxymethyltransferase: KI612_17150.
L-Serine => Pyruvate. L-Serine <=> Pyruvate + Ammonia (R00220, EC 4.3.1.19). Catalysed by threonine dehydratase: ilvA (KI612_19465).
L-Threonine => 2-Oxobutanoate. L-Threonine <=> 2-Oxobutanoate + Ammonia (R00996, EC 4.3.1.19). Catalysed by threonine dehydratase: ilvA.
L-Serine => Phosphatidylserine. CDP-diacylglycerol + L-Serine <=> CMP + Phosphatidylserine (R01800, EC 2.7.8.8). Catalysed by CDP-diacylglycerol---serine O-phosphatidyltransferase: pssA (KI612_06215).
L-Serine => L-Tryptophan. L-Serine + Indoleglycerol phosphate <=> L-Tryptophan + D-Glyceraldehyde 3-phosphate + H2O (R02722, EC 4.2.1.20). Catalysed by tryptophan synthase alpha chain: trpA (KI612_15865); tryptophan synthase beta chain: trpB (KI612_15870); tryptophan synthase beta chain: KI612_02650.
D-Glycerate <=> Hydroxypyruvate. D-Glycerate + NAD+ <=> Hydroxypyruvate + NADH + H+ (R01388, EC 1.1.1.29). Catalysed by glycerate dehydrogenase: KI612_16650.
2-Phospho-D-glycerate <=> 3-Phospho-D-glycerate (R01518, EC 5.4.2.11, 5.4.2.12). Catalysed by 2,3-bisphosphoglycerate-independent phosphoglycerate mutase: gpmI (KI612_01130); 2,3-bisphosphoglycerate-dependent phosphoglycerate mutase: KI612_17155.

## Compounds on the reference map, across all species
CO2; Ammonia; Pyruvate; Glycine; Glyoxylate; L-Aspartate; L-Serine; L-Tryptophan; L-Cysteine; Tetrahydrofolate; 2-Oxobutanoate; Choline; 5,10-Methylenetetrahydrofolate; Hydroxypyruvate; L-Threonine; 3-Phospho-D-glycerate; Sarcosine; D-Glycerate; L-Homoserine; Creatine; 5-Aminolevulinate; L-Aspartate 4-semialdehyde; Methylglyoxal; Betaine aldehyde; Guanidinoacetate; 2-Phospho-D-glycerate; Betaine; D-Serine; 1,3-Diaminopropane; O-Phospho-L-serine; N,N-Dimethylglycine; O-Phospho-L-homoserine; [Protein]-S8-aminomethyldihydrolipoyllysine; Aminoacetone; Lipoylprotein; L-Cystathionine; Phosphatidylserine; Dihydrolipoylprotein; 4-Phospho-L-aspartate; (R)-1-Aminopropan-2-ol; 3-Phosphonooxypyruvate; L-2,4-Diaminobutanoate; L-2-Amino-3-oxobutanoic acid; L-Allothreonine; Ectoine; N(gamma)-Acetyldiaminobutyrate; 5-Hydroxyectoine; N(alpha)-Acetyl-L-2,4-diaminobutyrate; (2S,3S)-2-Acetamido-3-hydroxy-4-aminobutyrate; 4-Amino-L-allothreonine

Name of this pathway: Glycine, serine and threonine metabolism - Quatrionicoccus australiensis
KEGG pathway qau00260
Class: Metabolism > Amino acid metabolism

Serine is derived from 3-phospho-D-glycerate, an intermediate of glycolysis, and glycine is derived from serine. Threonine is an essential amino acid, which animals cannot synthesize. In bacteria and plants, threonine is derived from aspartate.

## Modules complete in this genome
Threonine biosynthesis, aspartate => homoserine => threonine (M00018)
Glycine cleavage system (M00621)

## Related pathways
Glycolysis / Gluconeogenesis; Citrate cycle (TCA cycle); Purine metabolism; Alanine, aspartate and glutamate metabolism; Cysteine and methionine metabolism; Valine, leucine and isoleucine biosynthesis; Lysine biosynthesis; Arginine and proline metabolism; D-Amino acid metabolism; Glycerophospholipid metabolism; Pyruvate metabolism; Glyoxylate and dicarboxylate metabolism; Propanoate metabolism; Methane metabolism; Porphyrin metabolism; Sulfur metabolism
